Organism: Caballeronia fortuita. Proteins placed by automatic annotation (unreviewed entries).

Other members. Genes: efp (AWB77_04140, A0A158CI09)

Pathway: polypeptide chain elongation (protein biosynthesis) in Caballeronia fortuita.
